Organism: Brassica rapa
Source: MapMan bin assignment (PLAZA 5.0)

Genes assigned to this bin (1):
- BraA05t20008Z

MapMan bin: RNA processing > organelle machinery > RNA modification > C-to-U RNA editing > PPR-type RNA editing factor activities > RNA editing factor (COD1)
Identifier: 16.11.3.3.4.63
Parent bin: RNA processing > organelle machinery > RNA modification > C-to-U RNA editing > PPR-type RNA editing factor activities
